Tetrahydrofolate biosynthesis in Photobacterium swingsii

Class: Cofactor biosynthesis. Proteins placed by automatic annotation (unreviewed entries).

Sub-pathway: 2-amino-4-hydroxy-6-hydroxymethyl-7,8-dihydropteridine diphosphate from 7,8-dihydroneopterin triphosphate
Step 3 of 4: dihydroneopterin aldolase (EC 4.1.2.25); 7,8-dihydroneopterin epimerase (EC 5.1.99.8). Genes: folB (C9I94_20195, A0A2T3P1X8)
  7,8-dihydroneopterin = 6-hydroxymethyl-7,8-dihydropterin + glycolaldehyde [RHEA:10540]
  7,8-dihydroneopterin = 7,8-dihydromonapterin [RHEA:45328]

Sub-pathway: 7,8-dihydrofolate from 2-amino-4-hydroxy-6-hydroxymethyl-7,8-dihydropteridine diphosphate and 4-aminobenzoate
Step 2 of 2: tetrahydrofolate synthase (EC 6.3.2.17); dihydrofolate synthase (EC 6.3.2.12). Genes: C9I94_16820 (A0A0J8VCI9)
  (6S)-5,6,7,8-tetrahydrofolyl-(gamma-L-Glu)(n) + L-glutamate + ATP = (6S)-5,6,7,8-tetrahydrofolyl-(gamma-L-Glu)(n+1) + ADP + phosphate + H(+) [RHEA:10580]
  7,8-dihydropteroate + L-glutamate + ATP = 7,8-dihydrofolate + ADP + phosphate + H(+) [RHEA:23584]
  (6R)-5,10-methylenetetrahydrofolyl-(gamma-L-Glu)(n) + L-glutamate + ATP = (6R)-5,10-methylenetetrahydrofolyl-(gamma-L-Glu)(n+1) + ADP + phosphate + H(+) [RHEA:51912]
  10-formyltetrahydrofolyl-(gamma-L-Glu)(n) + L-glutamate + ATP = 10-formyltetrahydrofolyl-(gamma-L-Glu)(n+1) + ADP + phosphate + H(+) [RHEA:51904]

Sub-pathway: 5,6,7,8-tetrahydrofolate from 7,8-dihydrofolate
Step 1 of 1: dihydrofolate reductase (EC 1.5.1.3). Genes: C9I94_19995 (A0A0J8XX30)
  (6S)-5,6,7,8-tetrahydrofolate + NADP(+) = 7,8-dihydrofolate + NADPH + H(+) [RHEA:15009]

Not placed at a step:
Other members. Genes: folK (C9I94_20200, A0A0J8V944), folK (C9I94_19195, A0A0J8VCE7)
